Organism: Sequoiadendron giganteum
Source: MapMan bin assignment (PLAZA 5.0)

Acid decarboxylase (4):
SEGI_03433, SEGI_16484, SEGI_26335, SEGI_34730

/ synthetase (2):
SEGI_07105, SEGI_00578

MapMan bin: Carbohydrate metabolism > nucleotide sugar biosynthesis > UDP-D-xylose biosynthesis
Identifier: 3.13.5
Parent bin: Carbohydrate metabolism > nucleotide sugar biosynthesis
Child terms with annotated genes: Carbohydrate metabolism > nucleotide sugar biosynthesis > UDP-D-xylose biosynthesis > UDP-D-glucuronic acid decarboxylase (4); Carbohydrate metabolism > nucleotide sugar biosynthesis > UDP-D-xylose biosynthesis > UDP-D-apiose / UPD-D-xylose synthetase (2)
